FoxO signaling pathway - Homarus americanus (American lobster)
KEGG pathway hame04068
Organism: Homarus americanus (American lobster) (Eukaryotes > Animals > other Arthropods > Crustaceans)
Projected from a reference pathway through KEGG orthologs, so not all of it need apply to this organism.
Class: Environmental Information Processing > Signal transduction

Interactions and regulation (reference wiring, genes placed by orthology)
* babo activates 121862102 [SMAD3].
* ADP activates 121862137 [STK11].
* 121862137 [STK11] activates AMPKalpha/alc/121860049 [PRKAA] and 121855839 [FOXO3] by phosphorylation.
* AMPKalpha/alc/121860049 [PRKAA] activates 121855839 [FOXO3] by phosphorylation.
* AMP activates 121862137 [STK11].
* Med activates 121862102 [SMAD3].
* bsk activates 121855839 [FOXO3] by phosphorylation.
* nmo inhibits 121855839 [FOXO3] by phosphorylation.
* L-Glutamate activates 121854265 [GRM1].
* 121854265 [GRM1] binds 121865384 [HOMER].
* 121865384 [HOMER] indirectly activates Pi3K92E/Pi3K21B/121873164 [PIK3CA_B_D].
* Pi3K92E/Pi3K21B/121873164 [PIK3CA_B_D] activates Phosphatidylinositol-3,4,5-trisphosphate.
* Phosphatidylinositol-3,4,5-trisphosphate activates Pdk1.
* Pdk1 activates IKKbeta, Akt and 121878376 [SGK1] by phosphorylation.
* 121878376 [SGK1] inhibits 121855839 [FOXO3] by phosphorylation.
* Akt activates IKKbeta by phosphorylation.
* Akt inhibits 121855839 [FOXO3] by phosphorylation.
* IKKbeta inhibits 121855839 [FOXO3] by phosphorylation.
* IKKbeta inhibits 121877846 [PTEN].
* 121877846 [PTEN] inhibits Phosphatidylinositol-3,4,5-trisphosphate by dephosphorylation.
* dco activates 121855839 [FOXO3] by phosphorylation.
* 121868235 [P38] activates 121855839 [FOXO3] by phosphorylation.
* 121865739 [CDK2] inhibits 121855839 [FOXO3] by phosphorylation.
* Art1 activates 121855839 [FOXO3] by methylation.
* Usp7 inhibits 121855839 [FOXO3].
* 121855839 [FOXO3] induces expression of 121877792 [CCNB1]/121863274 [CCNB3], 121864115 [CCND1]/121870865 [CCND2], 121877900 [CCNG2], 121870700 [PLK1] group (121870700 [PLK1], 121880030 [PLK1], 121880090 [PLK1], 121874694 [PLK4]), Atg12, Atg8a, 121869981 [katE], Sod2/121874934 [SOD2]/121874935 [SOD2], 121854586 [ATM], 121879005 [pckA]/121879006 [pckA]/121879007 [pckA] and 121862852 [G6PC]/121873555 [G6PC].
* Egfr activates drk.
* drk activates Sos.
* Sos activates Ras85D.
* Ras85D activates 121874911 [BRAF].
* 121874911 [BRAF] activates Dsor1 by phosphorylation.
* Dsor1 activates rl by phosphorylation.
* rl inhibits 121855839 [FOXO3] by phosphorylation.

Genes
* babo (121871817): TGF-beta receptor type-1-like isoform X1 [K04674; EC 2.7.11.30]
* Med (121860016): mothers against decapentaplegic homolog 4-like isoform X1 [K04501]
* 121862102: mothers against decapentaplegic homolog 3-like [K23605]
* 121862137: serine/threonine-protein kinase stk11-like [K07298; EC 2.7.11.1]
* AMPKalpha (121859438): 5'-AMP-activated protein kinase catalytic subunit alpha-2-like isoform X1 [K07198; EC 2.7.11.31]
* 121860049: probable myosin light chain kinase DDB_G0271550 [K07198; EC 2.7.11.31]
* alc (121857484): 5'-AMP-activated protein kinase subunit beta-1-like [K07199]
* nmo (121862881): serine/threonine-protein kinase NLK-like [K04468; EC 2.7.11.24]
* 121853803: S-phase kinase-associated protein 2-like [K03875]
* 121878149: E3 ubiquitin-protein ligase Mdm2-like isoform X1 [K06643; EC 2.3.2.27]
* nej (121869092): histone acetyltransferase p300-like isoform X1 [K04498; EC 2.3.1.48]
* 121869982: NAD-dependent protein deacetylase sirtuin-1-like [K11411; EC 2.3.1.286]
* Usp7 (121857231): ubiquitin carboxyl-terminal hydrolase 7-like isoform X1 [K11838; EC 3.4.19.12]
* bsk (121868437): stress-activated protein kinase JNK-like isoform X1 [K04440; EC 2.7.11.24]
* 121858835: insulin-like growth factor 1 receptor [K05087; EC 2.7.10.1]
* 121855882: receptor-type guanylate cyclase gcy-1-like isoform X1 [K04527; EC 2.7.10.1]
* 121864876: insulin receptor-like isoform X1 [K04527; EC 2.7.10.1]
* Pi3K92E (121861444): phosphatidylinositol 4,5-bisphosphate 3-kinase catalytic subunit delta isoform-like isoform X1 [K00922; EC 2.7.1.153]
* 121873164: phosphatidylinositol 4,5-bisphosphate 3-kinase catalytic subunit alpha isoform-like [K00922; EC 2.7.1.153]
* Pi3K21B (121864257): phosphatidylinositol 3-kinase regulatory subunit alpha-like isoform X1 [K02649]
* Pdk1 (121872566): 3-phosphoinositide-dependent protein kinase 1-like [K06276; EC 2.7.11.1]
* IKKbeta (121859114): inhibitor of nuclear factor kappa-B kinase subunit alpha-like isoform X1 [K04467; EC 2.7.11.10]
* 121877846: phosphatidylinositol 3,4,5-trisphosphate 3-phosphatase and dual-specificity protein phosphatase PTEN-like isoform X1 [K01110; EC 3.1.3.16, 3.1.3.48, 3.1.3.67]
* Akt (121859001): RAC-beta serine/threonine-protein kinase B-like [K04456; EC 2.7.11.1]
* 121878376: serine/threonine-protein kinase Sgk1-like [K13302; EC 2.7.11.1]
* 121855839: forkhead box protein O-like [K09408]
* 121854265: uncharacterized protein LOC121854265 isoform X1 [K04603]
* 121865384: homer protein homolog 2-like isoform X1 [K15010]
* dco (121869994): casein kinase I-like isoform X1 [K08960; EC 2.7.11.1]
* Egfr (121865936): epidermal growth factor receptor-like [K04361; EC 2.7.10.1]
* drk (121870508): growth factor receptor-bound protein 2 isoform X1 [K04364]
* Sos (121858774): son of sevenless homolog 2-like isoform X1 [K03099]
* Ras85D (121862408): ras-like protein isoform X1 [K07827]
* 121874911: raf homolog serine/threonine-protein kinase Raf-like isoform X1 [K04365; EC 2.7.11.1]
* Dsor1 (121866369): LOW QUALITY PROTEIN: dual specificity mitogen-activated protein kinase kinase 1-like [K04368; EC 2.7.12.2]
* rl (121878849): mitogen-activated protein kinase 1-like [K04371; EC 2.7.11.24]
* 121868235: mitogen-activated protein kinase 14-like isoform X1 [K04441; EC 2.7.11.24]
* 121865739: cyclin-dependent kinase 2-like [K02206; EC 2.7.11.22]
* Art1 (121868625): protein arginine N-methyltransferase 1-like isoform X1 [K11434; EC 2.1.1.319]
* 121854049: fork head domain transcription factor slp1-like [K09385]
* 121854057: fork head domain transcription factor slp1-like [K09385]
* 121877792: G2/mitotic-specific cyclin-B-like isoform X1 [K05868]
* 121863274: G2/mitotic-specific cyclin-B3-like isoform X1 [K21771]
* 121864115: G1/S-specific cyclin-D1-like [K04503]
* 121870865: G1/S-specific cyclin-D2-like [K10151]
* 121877900: cyclin G-like [K10146]
* 121870700: serine/threonine-protein kinase plk-1-like [K06631; EC 2.7.11.21]
* 121880030: serine/threonine-protein kinase PLK1-like isoform X1 [K06631; EC 2.7.11.21]
* 121880090: serine/threonine-protein kinase PLK1-like [K06631; EC 2.7.11.21]
* 121874694: serine/threonine-protein kinase PLK4-like [K08863; EC 2.7.11.21]
* Atg12 (121863857): ubiquitin-like protein ATG12 [K08336]
* Atg8a (121857475): LOW QUALITY PROTEIN: gamma-aminobutyric acid receptor-associated protein-like [K08341]
* 121869981: catalase-like [K03781; EC 1.11.1.6]
* Sod2 (121854807): superoxide dismutase [Mn], mitochondrial-like [K04564; EC 1.15.1.1]
* 121874934: superoxide dismutase [Mn], mitochondrial-like isoform X1 [K04564; EC 1.15.1.1]
* 121874935: superoxide dismutase [Mn], mitochondrial [K04564; EC 1.15.1.1]
* 121854586: serine-protein kinase ATM-like [K04728; EC 2.7.11.1]
* 121879005: phosphoenolpyruvate carboxykinase, cytosolic [GTP]-like [K01596; EC 4.1.1.32]
* 121879006: phosphoenolpyruvate carboxykinase, cytosolic [GTP]-like [K01596; EC 4.1.1.32]
* 121879007: phosphoenolpyruvate carboxykinase, cytosolic [GTP]-like isoform X1 [K01596; EC 4.1.1.32]
* 121862852: glucose-6-phosphatase catalytic subunit 1-like [K01084; EC 3.1.3.9]
* 121873555: glucose-6-phosphatase 2-like [K01084; EC 3.1.3.9]
